# Coenzyme metabolism > tetrapyrrol biosynthesis > protoporphyrin IX formation

Organism: Aegilops tauschii
Source: MapMan bin assignment (PLAZA 5.0)

Coenzyme metabolism > tetrapyrrol biosynthesis > protoporphyrin IX formation > uroporphyrinogen III decarboxylase (2):
- AET3Gv20551500
- AET4Gv20448500

Coenzyme metabolism > tetrapyrrol biosynthesis > protoporphyrin IX formation > coproporphyrinogen III oxidase activities (3):
AET1Gv20908200 AET2Gv20943900 AET6Gv20563400

Coenzyme metabolism > tetrapyrrol biosynthesis > protoporphyrin IX formation > protoporphyrinogen IX oxidase (1):
- AET5Gv20138500

Identifier: 7.12.4
Parent bin: Coenzyme metabolism > tetrapyrrol biosynthesis
Child terms with annotated genes: Coenzyme metabolism > tetrapyrrol biosynthesis > protoporphyrin IX formation > uroporphyrinogen III decarboxylase (2); Coenzyme metabolism > tetrapyrrol biosynthesis > protoporphyrin IX formation > coproporphyrinogen III oxidase activities (3); Coenzyme metabolism > tetrapyrrol biosynthesis > protoporphyrin IX formation > protoporphyrinogen IX oxidase (1)
